EMBL GEMs Azotobacter vinelandii CA: Other Amino Acid Metabolism
Organism: Azotobacter vinelandii CA
3 reactions and 3 genes.
The model file names no subsystems; reactions are grouped by the subsystem or pathway that their identifiers have in BiGG, VMH, KEGG or MetaCyc, so a group may be only a fragment of its pathway.

- Choline + NAD+ -> Betaine aldehyde + H+ + NADH in the cytosol. Choline dehydrogenase (EC 1.1.1.1), encoded by yiaY [WP_012699468_1].
- D-Alanine + H2O + O2 -> Hydrogen peroxide + Ammonium + Pyruvate in the cytosol. D amino acid oxidase (EC 1.4.3.3), encoded by thiO [WP_012699837_1].
- L-Alanine + Reduced glutathione -> Cys-Gly + 5 L Glutamyl L alanine in the cytosol. G glutamyltransferase (EC 2.3.2.2), encoded by ggt [WP_012699034_1].

Genes: yiaY, thiO, ggt